Organism: Avicennia marina
Source: MapMan bin assignment (PLAZA 5.0)

Genes assigned to this bin (1):
- MSTRG.17714

MapMan bin: Cell cycle organisation > DNA replication > elongation > DNA polymerase epsilon complex > catalytic component POL2/POLE1
Identifier: 13.2.3.3.1
Parent bin: Cell cycle organisation > DNA replication > elongation > DNA polymerase epsilon complex
